D-ribose degradation in Nomascus leucogenys

Class: Carbohydrate metabolism. Proteins placed by automatic annotation (unreviewed entries).

Sub-pathway: D-ribose 5-phosphate from beta-D-ribopyranose
Step 2 of 2: ribokinase (EC 2.7.1.15). Genes: RBKS (G1RZ75)
  D-ribose + ATP = D-ribose 5-phosphate + ADP + H(+) [RHEA:13697]
